Organism: Cryomorpha ignava. Proteins placed by automatic annotation (unreviewed entries).

Sub-pathway: 1,4-dihydroxy-2-naphthoate from chorismate
Step 2 of 7: 2-succinyl-5-enolpyruvyl-6-hydroxy-3-cyclohexene-1-carboxylic-acid synthase (EC 2.2.1.9). Genes: menD (G3O08_05375, A0A7K3WN12)
  isochorismate + 2-oxoglutarate + H(+) = 5-enolpyruvoyl-6-hydroxy-2-succinyl-cyclohex-3-ene-1-carboxylate + CO2 [RHEA:25593]
Step 6 of 7: 1,4-dihydroxy-2-naphthoyl-CoA synthase (EC 4.1.3.36). Genes: menB (G3O08_09295, A0A7K3WPV5)
  2-succinylbenzoyl-CoA + H(+) = 1,4-dihydroxy-2-naphthoyl-CoA + H2O [RHEA:26562]

Pathway: 1,4-dihydroxy-2-naphthoate biosynthesis (quinol/quinone metabolism) in Cryomorpha ignava.
